Taurine biosynthesis in Bubo bubo

Class: Organosulfur biosynthesis. Proteins placed by automatic annotation (unreviewed entries).

Sub-pathway: hypotaurine from L-cysteine
Step 1 of 2: cysteine dioxygenase (EC 1.13.11.20). Genes: ENSBOBG00000001958.1 (A0A8C0EEU7)
  L-cysteine + O2 = 3-sulfino-L-alanine + H(+) [RHEA:20441]
